NAD(+) biosynthesis in Sander lucioperca

Class: Cofactor biosynthesis. Proteins placed by automatic annotation (unreviewed entries).

Sub-pathway: nicotinamide D-ribonucleotide from 5-phospho-alpha-D-ribose 1-diphosphate and nicotinamide
Step 1 of 1: nicotinamide phosphoribosyltransferase (EC 2.4.2.12). Genes: nampt1 (A0A8C9YUR9), nampt2 (A0A8C9YV14)
  beta-nicotinamide D-ribonucleotide + diphosphate = 5-phospho-alpha-D-ribose 1-diphosphate + nicotinamide + H(+) [RHEA:16149]

Sub-pathway: nicotinate D-ribonucleotide from nicotinate
Step 1 of 1: nicotinate phosphoribosyltransferase (EC 6.3.4.21). Genes: naprt (A0A8C9Y4Z0)
  5-phospho-alpha-D-ribose 1-diphosphate + nicotinate + ATP + H2O = nicotinate beta-D-ribonucleotide + ADP + phosphate + diphosphate [RHEA:36163]

Sub-pathway: quinolinate from L-kynurenine
Step 1 of 3: kynurenine 3-monooxygenase (EC 1.14.13.9). Genes: LOC116047863 (A0A8D0AQD1)
  L-kynurenine + NADPH + O2 + H(+) = 3-hydroxy-L-kynurenine + NADP(+) + H2O [RHEA:20545]
Step 2 of 3: kynureninase (EC 3.7.1.3). Genes: KYNU (A0A8D0AWE9)
  L-kynurenine + H2O = anthranilate + L-alanine + H(+) [RHEA:16813]
  3-hydroxy-L-kynurenine + H2O = 3-hydroxyanthranilate + L-alanine + H(+) [RHEA:25143]
Step 2 of 3: kynureninase (EC 3.7.1.3). Genes: KYNU (A0A8D0AQB3)
  3-hydroxy-L-kynurenine + H2O = 3-hydroxyanthranilate + L-alanine + H(+) [RHEA:25143]
  L-kynurenine + H2O = anthranilate + L-alanine + H(+) [RHEA:16813]
Step 3 of 3: 3-hydroxyanthranilate 3,4-dioxygenase (EC 1.13.11.6). Genes: haao (A0A8C9XQS9)
  3-hydroxyanthranilate + O2 = (2Z,4Z)-2-amino-3-carboxymuconate 6-semialdehyde [RHEA:17953]

Sub-pathway: nicotinate D-ribonucleotide from quinolinate
Step 1 of 1: nicotinate-nucleotide diphosphorylase (carboxylating) (EC 2.4.2.19). Genes: LOC116039656 (A0A8C9YPV3)
  nicotinate beta-D-ribonucleotide + CO2 + diphosphate = quinolinate + 5-phospho-alpha-D-ribose 1-diphosphate + 2 H(+) [RHEA:12733]

Sub-pathway: deamido-NAD(+) from nicotinate D-ribonucleotide
Step 1 of 1: nicotinate-nucleotide adenylyltransferase (EC 2.7.7.18); nicotinamide-nucleotide adenylyltransferase (EC 2.7.7.1). Genes: ENSSLUG00000001488.1 (A0A8C9X178), nmnat1 (A0A8D0CMI1), nmnat2 (A0A8D0DDX4)
  nicotinate beta-D-ribonucleotide + ATP + H(+) = deamido-NAD(+) + diphosphate [RHEA:22860]
  beta-nicotinamide D-ribonucleotide + ATP + H(+) = diphosphate + NAD(+) [RHEA:21360]

Sub-pathway: NAD(+) from deamido-NAD(+) (L-Gln route)
Step 1 of 1: NAD(+) synthase (glutamine-hydrolyzing) (EC 6.3.5.1). Genes: nadsyn1 (A0A8C9X2M5)
  deamido-NAD(+) + L-glutamine + ATP + H2O = L-glutamate + AMP + diphosphate + NAD(+) + H(+) [RHEA:24384]

Not placed at a step:
Other members. Genes: nadsyn1 (A0A8C9X2P1)
